CoA synthesis in Turicibacter sanguinis ERR1022463
Subsystem of AGORA2 Turicibacter sanguinis ERR1022463, a genome-scale metabolic model of Turicibacter sanguinis ERR1022463, version 2.01. It holds 7 reactions and 5 genes.

1. acyl-carrier protein synthase (ACPS1), EC 2.7.8.7
   apoprotein + CoA => acyl carrier protein + H+ + adenosine 3,5-bismonophosphate(4-)  (cytosol)
   Genes: ERR1022463.contigs.RAST.CDS.1385

2. Pantothenate Kinase (PNTK), EC 2.7.1.33
   ATP + (R)-Pantothenate => D-4-Phosphopantothenate + ADP + H+  (cytosol)
   Genes: ERR1022463.contigs.RAST.CDS.1381

3. Phosphopantothenate-Cysteine Ligase (PPNCL3), EC 6.3.2.-, 6.3.2.5
   D-4-Phosphopantothenate + ATP + L-cysteine => N-((R)-4-Phosphopantothenoyl)-L-cysteine + AMP + H+ + Diphosphate  (cytosol)
   Genes: ERR1022463.contigs.RAST.CDS.1380

4. Phosphopantothenoylcysteine Decarboxylase (PPCDC), EC 4.1.1.36
   N-((R)-4-Phosphopantothenoyl)-L-cysteine + H+ => CO2 + Pantetheine 4-phosphate  (cytosol)
   Genes: ERR1022463.contigs.RAST.CDS.1380 and ERR1022463.contigs.RAST.CDS.1380

5. Phosphopantetheine Adenylyltransferase (Ec 2.7.7.3) (PTPAT)
   ATP + H+ + Pantetheine 4-phosphate => Dephospho-CoA + Diphosphate  (cytosol)
   Genes: ERR1022463.contigs.RAST.CDS.2244

6. Dephospho Coenzyme A Kinase (DPCOAK), EC 2.7.1.24
   ATP + Dephospho-CoA => ADP + CoA + H+  (cytosol)
   Genes: ERR1022463.contigs.RAST.CDS.1541

7. (R)-4-Phosphopantothenate:L-Cysteine Ligase Ec:6.3.2.5 (r0671)
   D-4-Phosphopantothenate + CTP + L-cysteine => N-((R)-4-Phosphopantothenoyl)-L-cysteine + CMP + H+ + Diphosphate  (cytosol)
   Genes: ERR1022463.contigs.RAST.CDS.1380